phaeogem Undaria pinnatifida: gluconeogenesis III
Organism: Undaria pinnatifida
12 reactions and 71 genes.

1. 2-Phospho-D-glycerate hydro-lyase
   2-phospho-D-glycerate <=> phosphoenolpyruvate + H2O  (cytosol)
   Genes: (UNPIN0021CG0580) or (UNPIN0191CG0190) or (UNPIN0009CG0190 and UNPIN0191CG0190) or (UNPIN0009CG0190)

2. phosphoenolpyruvate carboxykinase
   oxaloacetate + GTP <=> CO2 + phosphoenolpyruvate + GDP  (cytosol)
   Genes: (UNPIN0667CG0040 and UNPIN1190CG0030) or (UNPIN0225CG0170) or (UNPIN1190CG0030) or (UNPIN0667CG0040) or (UNPIN0151CG0080)

3. 1,6-Diphosphofructose aldolase
   β-D-fructofuranose 1,6-bisphosphate <=> D-glyceraldehyde 3-phosphate + glycerone phosphate  (cytosol)
   Genes: (UNPIN0059CG0310) or (UNPIN0026CG0150) or (UNPIN0384CG0130) or (UNPIN0294CG0050) or (UNPIN0001CG1430) or (UNPIN1159CG0030 and UNPIN1492CG0040) or (UNPIN1258CG0050) or (UNPIN2315CG0030) or (UNPIN0211CG0270) or (UNPIN1159CG0030 and UNPIN1258CG0050 and UNPIN1492CG0040) or (UNPIN1976CG0010)

4. D-Glyceraldehyde-3-phosphate ketol-isomerase
   D-glyceraldehyde 3-phosphate <=> glycerone phosphate  (cytosol)
   Genes: (UNPIN0212CG0060) or (UNPIN0174CG0090) or (UNPIN0643CG0070 and UNPIN0462CG0090 and UNPIN0462CG0080) or (UNPIN0010CG0500 and UNPIN0121CG0030)

5. D-Glyceraldehyde-3-phosphate:NAD+ oxidoreductase(phosphorylating)
   D-glyceraldehyde 3-phosphate + phosphate + NAD+ <=> H+ + 3-phospho-D-glyceroyl phosphate + NADH  (cytosol)
   Genes: (UNPIN0212CG0060) or (UNPIN0140CG0180) or (UNPIN1499CG0040 and UNPIN0072CG0360 and UNPIN2519CG0020) or (UNPIN0301CG0100) or (UNPIN0269CG0110) or (UNPIN0174CG0090)

6. ATP:3-phospho-D-glycerate 1-phosphotransferase
   3-phospho-D-glycerate + ATP <=> 3-phospho-D-glyceroyl phosphate + ADP  (cytosol)
   Genes: (UNPIN0053CG0370) or (UNPIN0643CG0070 and UNPIN0462CG0090 and UNPIN0462CG0080) or (UNPIN0085CG0150 and UNPIN2590CG0020) or (UNPIN0002CG0030) or (UNPIN1085CG0050) or (UNPIN0085CG0150) or (UNPIN0121CG0030) or (UNPIN0038CG0320) or (UNPIN0462CG0090) or (UNPIN0462CG0080) or (UNPIN0643CG0070) or (UNPIN0462CG0090 and UNPIN0462CG0080) or (UNPIN2590CG0020) or (UNPIN0010CG0500) or (UNPIN0010CG0500 and UNPIN0121CG0030)

7. D-fructose 1,6-diphosphatase
   β-D-fructofuranose 1,6-bisphosphate + H2O => β-D-fructofuranose 6-phosphate + phosphate  (cytosol)
   Genes: (UNPIN0302CG0050) or (UNPIN0419CG0070) or (UNPIN0003CG0660) or (UNPIN0419CG0060) or (UNPIN0008CG0650) or (UNPIN1060CG0020) or (UNPIN0347CG0110) or (UNPIN0547CG0040) or (UNPIN0003CG0660 and UNPIN0419CG0070 and UNPIN1060CG0020 and UNPIN0547CG0040)

8. beta-D-Glucose 6-phosphate ketol-isomerase
   α-D-glucose 6-phosphate <=> β-D-fructofuranose 6-phosphate  (cytosol)
   Genes: (UNPIN0170CG0100) or (UNPIN0140CG0010) or (UNPIN0134CG0120) or (UNPIN0170CG0110) or (UNPIN0134CG0120 and UNPIN0170CG0110)

9. (S)-malate:NAD+ oxidoreductase
   (S)-malate + NAD+ <=> oxaloacetate + NADH + H+  (cytosol)
   Genes: (UNPIN0032CG0130) or (UNPIN0111CG0020) or (UNPIN0175CG0090) or (UNPIN0136CG0270) or (UNPIN0350CG0120) or (UNPIN0350CG0120 and UNPIN0111CG0020)

10. Pyruvate:carbon-dioxide ligase (ADP-forming)
   pyruvate + hydrogencarbonate + ATP => H+ + oxaloacetate + ADP + phosphate  (cytosol)
   Genes: (UNPIN1428CG0020) or (UNPIN0896CG0020) or (UNPIN0003CG0160)

11. 2-Phospho-D-glycerate 2,3-phosphomutase
   2-phospho-D-glycerate <=> 3-phospho-D-glycerate  (cytosol)
   Genes: (UNPIN0134CG0250) or (UNPIN2318CG0010) or (UNPIN0216CG0140) or (UNPIN3077CG0030 and UNPIN0136CG0330) or (UNPIN0728CG0010) or (UNPIN0306CG0050) or (UNPIN0123CG0050) or (UNPIN0052CG0320) or (UNPIN1510CG0010) or (UNPIN1510CG0010 and UNPIN2318CG0010)

12. glucose-6-phosphatase
   D-glucopyranose 6-phosphate + H2O => D-glucopyranose + phosphate  (cytosol)
   Genes: (UNPIN2997CG0010) or (UNPIN0180CG0350) or (UNPIN0197CG0050) or (UNPIN0503CG0110)